minor CHO metabolism > myo-inositol > inositol phosphatase;DNA
Chlamydomonas reinhardtii, MapMan bin assignment (MapMan 3, JGI v5.5)

Parent bin: minor CHO metabolism > myo-inositol
Child terms with annotated genes: minor CHO metabolism > myo-inositol > inositol phosphatase;DNA > synthesis/chromatin structure (1)

minor CHO metabolism > myo-inositol > inositol phosphatase;DNA > synthesis/chromatin structure (1):
CHLRE_12g530050v5
